Mureine biosynthesis in Mariniplasma anaerobium Mahy22

Genome GCF_016865445.1 (Mycoplasmota); 1 of 11 orthologous groups present.

- Alr, Alanine racemase (COG0787; EC 5.1.1.1): MPAN_RS04365 (WP_176239813.1, 362 aa)
  L-alanine = D-alanine
Not found in this genome: MurA (COG0766), MurB (COG0812), MurC (COG0773), MurD (COG0771), MurE (COG0769), MurF (COG0770), Rfe (COG0472), MurG (COG0707), MurI (COG0796), DdlA (COG1181)
